Methionine Metabolism in Streptomyces megasporus NRRL B 16372
Subsystem of EMBL GEMs Streptomyces megasporus NRRL B 16372, a genome-scale metabolic model of Streptomyces megasporus NRRL B 16372. It holds 20 reactions and 14 genes.
The model file names no subsystems; reactions are grouped by the subsystem or pathway that their identifiers have in BiGG, VMH, KEGG or MetaCyc, so a group may be only a fragment of its pathway.

1. Homoserine O trans acetylase (HSERTA), EC 2.3.1.31
   Acetyl-CoA + L-Homoserine <-> CoA + O Acetyl L homoserine  (cytosol)
   Genes: WP_031505757.1

2. O acetylhomoserine  thiol  lyase (AHSERL2), EC 2.5.1.49
   Hydrogen sulfide + O Acetyl L homoserine -> Acetate + H+ + L-Homocysteine  (cytosol)
   Genes: WP_031508714.1

3. Adenosylhomocysteinase (AHCi), EC 3.3.1.1
   S-Adenosyl-L-homocysteine + H2O <-> Adenosine + L-Homocysteine  (cytosol)
   Genes: WP_031509769.1

4. Cystathionine beta synthase (CYSTS), EC 4.2.1.22
   L-Homocysteine + L-Serine -> L-Cystathionine + H2O  (cytosol)
   Genes: WP_031509724.1

5. Cystathionine g lyase (CYSTGL), EC 4.4.1.1
   L-Cystathionine + H2O -> 2-Oxobutanoate + L-Cysteine + Ammonium  (cytosol)
   Genes: WP_031507030.1 or WP_031508714.1

6. Metb1 (METB1), EC 2.5.1.48
   L-Cysteine + O Acetyl L homoserine -> Acetate + L-Cystathionine + H+  (cytosol)
   Genes: WP_031508714.1

7. Cystathionine b-lyase (CYSTL), EC 4.4.1.8
   L-Cystathionine + H2O -> L-Homocysteine + Ammonium + Pyruvate  (cytosol)
   Genes: WP_031507030.1 or WP_078591598.1

8. Homocysteine S-methyltransferase (HCYSMT), EC 2.1.1.10
   S-Adenosyl-L-methionine + L-Homocysteine -> S-Adenosyl-L-homocysteine + H+ + L-Methionine  (cytosol)
   Genes: WP_031508862.1 or WP_031511460.1

9. Cytosine 5 methyltransferase (CYTOM), EC 2.1.1.37
   S-Adenosyl-L-methionine + Cytosine <-> S-Adenosyl-L-homocysteine + H+ + 5-Methylcytosine  (cytosol)

10. Methionine adenosyltransferase (METAT), EC 2.5.1.6
   ATP + H2O + L-Methionine -> S-Adenosyl-L-methionine + Phosphate + Diphosphate  (cytosol)
   Genes: WP_031507770.1

11. Methionine g lyase (METGL), EC 4.4.1.11
   H2O + L-Methionine -> 2-Oxobutanoate + Ammonium + Methanethiol  (cytosol)
   Genes: WP_031507030.1

12. Methionine oxidation (spontaneous) (METOX1s)
   Hydrogen peroxide + L-Methionine -> H2O + L-Methionine Sulfoxide  (cytosol)
   Genes: none (spontaneous)

13. L-methionine-S-oxide reductase (METSOXR1), EC 1.8.4.14
   L-Methionine Sulfoxide + Reduced thioredoxin -> H2O + L-Methionine + Oxidized thioredoxin  (cytosol)
   Genes: (WP_031506386.1 and WP_031509647.1) or (WP_031506386.1 and WP_078592098.1)

14. Methionine oxidation 2 (spontaneous) (METOX2s)
   Hydrogen peroxide + L-Methionine -> H2O + L-methionine-R-sulfoxide  (cytosol)
   Genes: none (spontaneous)

15. L-methionine-R-sulfoxide reductase (METSOXR2), EC 1.8.4.14
   L-methionine-R-sulfoxide + Reduced thioredoxin -> H2O + L-Methionine + Oxidized thioredoxin  (cytosol)
   Genes: WP_031511005.1

16. Methionine synthase (METS), EC 2.1.1.13
   5-Methyltetrahydrofolate + L-Homocysteine -> H+ + L-Methionine + 5,6,7,8-Tetrahydrofolate  (cytosol)
   Genes: WP_031507580.1

17. O-succinylhomoserine lyase (L-cysteine) (SHSL1), EC 2.5.1.48
   L-Cysteine + O-Succinyl-L-homoserine -> L-Cystathionine + H+ + Succinate  (cytosol)
   Genes: WP_031507030.1 or WP_031508714.1

18. Homoserine O-succinyltransferase (HSST), EC 2.3.1.46
   L-Homoserine + Succinyl-CoA -> CoA + O-Succinyl-L-homoserine  (cytosol)

19. O-succinylhomoserine lyase (H2S) (SHSL2r), EC 2.5.1.48
   Hydrogen sulfide + O-Succinyl-L-homoserine -> H+ + L-Homocysteine + Succinate  (cytosol)
   Genes: WP_031507030.1 or WP_031508714.1

20. O succinylhomoserine lyase  elimination   reversible (SHSL4r), EC 4.2.99.9
   H2O + O-Succinyl-L-homoserine -> 2-Oxobutanoate + H+ + Ammonium + Succinate  (cytosol)
   Genes: WP_031507030.1 or WP_031508714.1